Heme biosynthesis in Ignatzschineria rhizosphaerae HR5S32

Genome GCF_022655595.1 (Gammaproteobacteria); 10 of 14 orthologous groups present.

- GlnS, Glutamyl-tRNA synthetase (COG0008; EC 6.1.1.17): MMG00_RS07235 (WP_242146886.1, 548 aa), MMG00_RS10415 (WP_270049293.1, 471 aa)
  tRNA(Glu) + L-glutamate + ATP = L-glutamyl-tRNA(Glu) + AMP + diphosphate
- HemA, Glutamyl-tRNA reductase (COG0373; EC 1.2.1.70): MMG00_RS12425 (WP_242148825.1, 416 aa)
  (S)-4-amino-5-oxopentanoate + tRNA(Glu) + NADP(+) = L-glutamyl-tRNA(Glu) + NADPH + H(+)
- HemL, Glutamate-1-semialdehyde aminotransferase (COG0001; EC 5.4.3.8): MMG00_RS07505 (WP_242146989.1, 426 aa)
  (S)-4-amino-5-oxopentanoate = 5-aminolevulinate
- HemB, Delta-aminolevulinic acid dehydratase (porphobilinogen synthase) (COG0113; EC 4.2.1.24): MMG00_RS06775 (WP_242146712.1, 334 aa)
  2 5-aminolevulinate = porphobilinogen + 2 H2O + H(+)
- HemC, Porphobilinogen deaminase (COG0181; EC 2.5.1.61): MMG00_RS09360 (WP_242147672.1, 307 aa)
  4 porphobilinogen + H2O = hydroxymethylbilane + 4 NH4(+)
- HemD, Uroporphyrinogen-III synthase (COG1587; EC 4.2.1.75): MMG00_RS09365 (WP_242147674.1, 809 aa)
  hydroxymethylbilane = uroporphyrinogen III + H2O
- HemE, Uroporphyrinogen-III decarboxylase (COG0407; EC 4.1.1.37): MMG00_RS13385 (WP_242149188.1, 355 aa)
  uroporphyrinogen III + 4 H(+) = coproporphyrinogen III + 4 CO2
- HemN, Coproporphyrinogen III oxidase, SAM-dependent (COG0635; EC 1.3.98.3): MMG00_RS11100 (WP_242148309.1, 458 aa), MMG00_RS11725 (WP_242148541.1, 375 aa)
  coproporphyrinogen III + 2 S-adenosyl-L-methionine = protoporphyrinogen IX + 2 5'-deoxyadenosine + 2 L-methionine + 2 CO2
- HemJ, Protoporphyrinogen oxidase HemJ (COG1981; EC 1.3.99.-): MMG00_RS05825 (WP_242152735.1, 145 aa)
- HemH, Protoheme ferro-lyase (ferrochelatase) (COG0276; EC 4.99.1.1): MMG00_RS01245 (WP_242150248.1, 315 aa)
Not found in this genome: HemF (COG0408), FldA (COG0716), HemY (COG1232), CysG2 (COG1648)
